# Pyrimidine metabolism - Zobellella denitrificans
KEGG pathway zdf00240
Organism: Zobellella denitrificans (Prokaryotes > Bacteria > other Gammaproteobacteria > Zobellella)
Genes are placed on KEGG's reference pathway by orthology. The organism may not use every step.
Class: Metabolism > Nucleotide metabolism

## De novo pyrimidine biosynthesis, glutamine (+ PRPP) => UMP (module M00051, complete in this genome)
Step 1: L-Glutamine => Carbamoyl phosphate. 2 ATP + L-Glutamine + HCO3- + H2O <=> 2 ADP + Orthophosphate + L-Glutamate + Carbamoyl phosphate (R00575, EC 6.3.5.5). Catalysed by carbamoyl-phosphate synthase large subunit: carB (AN401_05195); carbamoyl-phosphate synthase small subunit: AN401_05190.
Step 2: Carbamoyl phosphate => N-Carbamoyl-L-aspartate. Carbamoyl phosphate + L-Aspartate <=> Orthophosphate + N-Carbamoyl-L-aspartate (R01397, EC 2.1.3.2). Catalysed by aspartate carbamoyltransferase catalytic subunit: AN401_03060; aspartate carbamoyltransferase regulatory subunit: AN401_03055.
Step 3: N-Carbamoyl-L-aspartate <=> (S)-Dihydroorotate. (S)-Dihydroorotate + H2O <=> N-Carbamoyl-L-aspartate (R01993, EC 3.5.2.3). Catalysed by dihydroorotase: AN401_12295.
Step 4: (S)-Dihydroorotate <=> Orotate. (S)-Dihydroorotate + Quinone <=> Orotate + Hydroquinone (R01868, EC 1.3.5.2). Catalysed by dihydroorotate dehydrogenase: AN401_09005.
Step 5: Orotate + 5-Phospho-alpha-D-ribose 1-diphosphate <=> Orotidine 5'-phosphate. Orotidine 5'-phosphate + Diphosphate <=> Orotate + 5-Phospho-alpha-D-ribose 1-diphosphate (R01870, EC 2.4.2.10). Catalysed by orotate phosphoribosyltransferase: pyrE (AN401_00675).
Step 6: Orotidine 5'-phosphate => UMP. Orotidine 5'-phosphate <=> UMP + CO2 (R00965, EC 4.1.1.23). Catalysed by orotidine-5'-phosphate decarboxylase: AN401_09960.

## Pyrimidine deoxyribonucleotide biosynthesis, UDP => dTTP (module M00938, complete in this genome)
Step 1: UDP => dUDP. dUDP + Thioredoxin disulfide + H2O <=> Thioredoxin + UDP (R02018, EC 1.17.4.1). Catalysed by ribonucleoside-diphosphate reductase alpha chain: AN401_00415, AN401_11940; ribonucleoside-diphosphate reductase beta chain: AN401_11945.
Step 2: dUDP <=> dUTP. ATP + dUDP <=> ADP + dUTP (R02331, EC 2.7.4.6). Catalysed by nucleoside-diphosphate kinase: AN401_13105.
Step 3: dUTP => dUMP. dUTP + H2O <=> dUMP + Diphosphate (R02100, EC 3.6.1.23). Catalysed by dUTP diphosphatase: AN401_00690.
Step 4: dUMP => dTMP. dUMP + 5,10-Methylenetetrahydrofolate <=> Dihydrofolate + dTMP (R02101, EC 2.1.1.45). Catalysed by thymidylate synthase: AN401_02545.
Step 5: dTMP => dTDP. ATP + dTMP <=> ADP + dTDP (R02094, EC 2.7.4.9). Catalysed by dTMP kinase: AN401_08940.
Step 6: dTDP <=> dTTP. ATP + dTDP <=> ADP + dTTP (R02093, EC 2.7.4.6). Catalysed by nucleoside-diphosphate kinase: AN401_13105.

## Pyrimidine ribonucleotide biosynthesis, UMP => UDP/UTP,CDP/CTP (module M00052, complete in this genome)
Step 1: UMP <=> UDP. ATP + UMP <=> ADP + UDP (R00158, EC 2.7.4.22). Catalysed by uridylate kinase: AN401_12860.
Step 2: UDP <=> UTP. ATP + UDP <=> ADP + UTP (R00156, EC 2.7.4.6). Catalysed by nucleoside-diphosphate kinase: AN401_13105.
Step 3: UTP => CTP. ATP + UTP + Ammonia <=> ADP + Orthophosphate + CTP (R00571, EC 6.3.4.2). Catalysed by CTP synthase: pyrG (AN401_15710). Alternatively: ATP + UTP + L-Glutamine + H2O <=> ADP + Orthophosphate + CTP + L-Glutamate (R00573, EC 6.3.4.2). Catalysed by CTP synthase: pyrG.
Step 4: CTP <=> CDP. ATP + CDP <=> ADP + CTP (R00570, EC 2.7.4.6). Catalysed by nucleoside-diphosphate kinase: AN401_13105.

## Deoxyribonucleotide biosynthesis, ADP/GDP/CDP/UDP => dATP/dGTP/dCTP/dUTP (module M00053, complete in this genome)
Step 1: ADP => dADP. dADP + Thioredoxin disulfide + H2O <=> Thioredoxin + ADP (R02017, EC 1.17.4.1). Catalysed by ribonucleoside-diphosphate reductase alpha chain: AN401_00415, AN401_11940; ribonucleoside-diphosphate reductase beta chain: AN401_11945.
Step 2: dADP => dATP. ATP + dADP <=> ADP + dATP (R01137, EC 2.7.4.6). Catalysed by nucleoside-diphosphate kinase: AN401_13105.
Step 3: New starting compound: GDP => dGDP. dGDP + Thioredoxin disulfide + H2O <=> GDP + Thioredoxin (R02019, EC 1.17.4.1). Catalysed by ribonucleoside-diphosphate reductase alpha chain: AN401_00415, AN401_11940; ribonucleoside-diphosphate reductase beta chain: AN401_11945.
Step 4: dGDP => dGTP. ATP + dGDP <=> ADP + dGTP (R01857, EC 2.7.4.6). Catalysed by nucleoside-diphosphate kinase: AN401_13105.
Step 5: New starting compound: CDP => dCDP. dCDP + Thioredoxin disulfide + H2O <=> Thioredoxin + CDP (R02024, EC 1.17.4.1). Catalysed by ribonucleoside-diphosphate reductase alpha chain: AN401_00415, AN401_11940; ribonucleoside-diphosphate reductase beta chain: AN401_11945.
Step 6: dCDP <=> dCTP. ATP + dCDP <=> ADP + dCTP (R02326, EC 2.7.4.6). Catalysed by nucleoside-diphosphate kinase: AN401_13105.
Step 7: New starting compound: UDP => dUDP. Reaction R02018 (AN401_00415, AN401_11940, AN401_11945), as in step 1 of module M00938.
Step 8: dUDP <=> dUTP. Reaction R02331 (AN401_13105), as in step 2 of module M00938.

## Further reactions
  5,6-Dihydrouracil <=> 3-Ureidopropionate. 5,6-Dihydrouracil + H2O <=> 3-Ureidopropionate (R02269, EC 3.5.2.2). Catalysed by dihydropyrimidinase: AN401_02930.
  (R)-5,6-Dihydrothymine <=> (R)-3-Ureidoisobutyrate. (R)-5,6-Dihydrothymine + H2O <=> (R)-3-Ureidoisobutyrate (R03055, EC 3.5.2.2). Catalysed by dihydropyrimidinase: AN401_02930.
  Uracil => UMP. UMP + Diphosphate <=> Uracil + 5-Phospho-alpha-D-ribose 1-diphosphate (R00966, EC 2.4.2.9). Catalysed by uracil phosphoribosyltransferase: upp (AN401_13345).
  UMP => Uridine. UMP + H2O <=> Uridine + Orthophosphate (R00963, EC 3.1.3.5, 3.1.3.-). Catalysed by 5'-nucleotidase: AN401_05625; 5'-nucleotidase: AN401_08595; 5'/3'-nucleotidase: AN401_15680; pyrimidine 5'-nucleotidase: AN401_18150.
  Uridine => UMP. ATP + Uridine <=> ADP + UMP (R00964, EC 2.7.1.48). Catalysed by uridine kinase: AN401_08850.
  UMP => Uracil. UMP + H2O <=> Uracil + D-Ribose 5-phosphate (R12955, EC 3.2.2.10). Catalysed by pyrimidine/purine-5'-nucleotide nucleosidase: AN401_14105.
  Uridine => UMP. UTP + Uridine <=> UDP + UMP (R00967). Catalysed by uridine kinase: AN401_08850.
  Uridine => UMP. GTP + Uridine <=> GDP + UMP (R00968, EC 2.7.1.48). Catalysed by uridine kinase: AN401_08850.
  Uridine => UMP. ITP + Uridine <=> IDP + UMP (R00970). Catalysed by uridine kinase: AN401_08850.
  Uridine <=> Uracil. Uridine + Orthophosphate <=> Uracil + alpha-D-Ribose 1-phosphate (R01876, EC 2.4.2.2, 2.4.2.3). Catalysed by uridine phosphorylase: AN401_04920; purine/pyrimidine-nucleoside phosphorylase: AN401_10335.
  Uridine => UMP. dGTP + Uridine <=> dGDP + UMP (R01880). Catalysed by uridine kinase: AN401_08850.
  Uridine => UMP. dTTP + Uridine <=> dTDP + UMP (R02097). Catalysed by uridine kinase: AN401_08850.
  Uridine => UMP. dCTP + Uridine <=> dCDP + UMP (R02327). Catalysed by uridine kinase: AN401_08850.
  Uridine => UMP. dUTP + Uridine <=> dUDP + UMP (R02332). Catalysed by uridine kinase: AN401_08850.
  dUMP => dUDP. ATP + dUMP <=> ADP + dUDP (R02098, EC 2.7.4.9). Catalysed by dTMP kinase: AN401_08940.
  dUMP => Deoxyuridine. dUMP + H2O <=> Deoxyuridine + Orthophosphate (R02102, EC 3.1.3.5, 3.1.3.89, 3.1.3.-). Catalysed by 5'-nucleotidase: AN401_05625; 5'-nucleotidase: AN401_08595; 5'/3'-nucleotidase: AN401_15680; 5'-deoxynucleotidase: AN401_05140; pyrimidine 5'-nucleotidase: AN401_18150.
  Deoxyuridine => dUMP. ATP + Deoxyuridine <=> ADP + dUMP (R02099, EC 2.7.1.21). Catalysed by thymidine kinase: AN401_09940.
  Deoxyuridine <=> Uracil. Deoxyuridine + Orthophosphate <=> Uracil + 2-Deoxy-D-ribose 1-phosphate (R02484, EC 2.4.2.3, 2.4.2.4). Catalysed by uridine phosphorylase: AN401_04920; thymidine phosphorylase: AN401_03230, AN401_18090.
  dTMP => Thymidine. dTMP + H2O <=> Thymidine + Orthophosphate (R01569, EC 3.1.3.5, 3.1.3.89, 3.1.3.-). Catalysed by 5'-nucleotidase: AN401_05625; 5'-nucleotidase: AN401_08595; 5'/3'-nucleotidase: AN401_15680; 5'-deoxynucleotidase: AN401_05140; pyrimidine 5'-nucleotidase: AN401_18150.
  Thymidine => dTMP. ATP + Thymidine <=> ADP + dTMP (R01567, EC 2.7.1.21). Catalysed by thymidine kinase: AN401_09940.
  dTMP => Thymine. dTMP + H2O <=> Thymine + 2-Deoxy-D-ribose 1-phosphate (R12956, EC 3.2.2.10). Catalysed by pyrimidine/purine-5'-nucleotide nucleosidase: AN401_14105.
  Thymidine <=> Thymine + 2-Deoxy-D-ribose 1-phosphate. Thymidine + Orthophosphate <=> Thymine + 2-Deoxy-D-ribose 1-phosphate (R01570, EC 2.4.2.2, 2.4.2.4). Catalysed by thymidine phosphorylase: AN401_03230, AN401_18090; purine/pyrimidine-nucleoside phosphorylase: AN401_10335.
  dTTP => dTMP. dTTP + H2O <=> dTMP + Diphosphate (R11323, EC 3.6.1.9, 3.6.1.-). Catalysed by nucleoside triphosphate diphosphatase: mazG (AN401_02465); nucleoside triphosphate pyrophosphatase: AN401_16490.
  UTP => UMP. UTP + H2O <=> UMP + Diphosphate (R00662, EC 3.6.1.9, 3.6.1.-). Catalysed by nucleoside triphosphate diphosphatase: mazG; nucleoside triphosphate pyrophosphatase: AN401_16490; UTP pyrophosphatase: AN401_17350.
  UTP => dUTP. UTP + Formate <=> dUTP + CO2 + H2O (R11635, EC 1.1.98.6). Catalysed by ribonucleoside-triphosphate reductase (formate): AN401_10945.
  CTP => CMP. CTP + H2O <=> CMP + Diphosphate (R00515, EC 3.6.1.9, 3.6.1.-). Catalysed by nucleoside triphosphate diphosphatase: mazG; nucleoside triphosphate pyrophosphatase: AN401_16490.
  CMP => Cytosine. CMP + H2O <=> Cytosine + D-Ribose 5-phosphate (R00510, EC 3.2.2.10). Catalysed by pyrimidine/purine-5'-nucleotide nucleosidase: AN401_14105.
  Cytosine => Uracil. Cytosine + H2O <=> Uracil + Ammonia (R00974, EC 3.5.4.1). Catalysed by cytosine/creatinine deaminase: AN401_10730.
  Cytosine <=> Cytidine. Cytidine + Orthophosphate <=> Cytosine + alpha-D-Ribose 1-phosphate (R02296, EC 2.4.2.2). Catalysed by purine/pyrimidine-nucleoside phosphorylase: AN401_10335.
  Cytidine => CMP. ATP + Cytidine <=> ADP + CMP (R00513, EC 2.7.1.48). Catalysed by uridine kinase: AN401_08850.
  CMP => Cytidine. CMP + H2O <=> Cytidine + Orthophosphate (R00511, EC 3.1.3.5, 3.1.3.-). Catalysed by 5'-nucleotidase: AN401_05625; 5'-nucleotidase: AN401_08595; 5'/3'-nucleotidase: AN401_15680; pyrimidine 5'-nucleotidase: AN401_18150.
  Cytidine => CMP. UTP + Cytidine <=> UDP + CMP (R00516). Catalysed by uridine kinase: AN401_08850.
  CMP <=> CDP. ATP + CMP <=> ADP + CDP (R00512, EC 2.7.4.25). Catalysed by CMP/dCMP kinase: AN401_09985.
  dCMP => Deoxycytidine. dCMP + H2O <=> Deoxycytidine + Orthophosphate (R01664, EC 3.1.3.5, 3.1.3.89, 3.1.3.-). Catalysed by 5'-nucleotidase: AN401_05625; 5'-nucleotidase: AN401_08595; 5'/3'-nucleotidase: AN401_15680; 5'-deoxynucleotidase: AN401_05140; pyrimidine 5'-nucleotidase: AN401_18150.
  dCMP <=> dCDP. ATP + dCMP <=> ADP + dCDP (R01665, EC 2.7.4.25). Catalysed by CMP/dCMP kinase: AN401_09985.
  2'-Deoxy-5-hydroxymethylcytidine-5'-diphosphate => 2'-Deoxy-5-hydroxymethylcytidine-5'-triphosphate. 2'-Deoxy-5-hydroxymethylcytidine-5'-diphosphate + ATP <=> 2'-Deoxy-5-hydroxymethylcytidine-5'-triphosphate + ADP (R00139, EC 2.7.4.6). Catalysed by nucleoside-diphosphate kinase: AN401_13105.
  Deoxycytidine => Deoxyuridine. Deoxycytidine + H2O <=> Deoxyuridine + Ammonia (R02485, EC 3.5.4.5). Catalysed by cytidine deaminase: AN401_08145.
  dCTP => dUTP. dCTP + H2O <=> dUTP + Ammonia (R02325, EC 3.5.4.13). Catalysed by dCTP deaminase: AN401_08855.
  Cytidine => CMP. GTP + Cytidine <=> GDP + CMP (R00517, EC 2.7.1.48). Catalysed by uridine kinase: AN401_08850.
  Cytidine => CMP. dATP + Cytidine <=> dADP + CMP (R01548). Catalysed by uridine kinase: AN401_08850.
  Cytidine => Uridine. Cytidine + H2O <=> Uridine + Ammonia (R01878, EC 3.5.4.5). Catalysed by cytidine deaminase: AN401_08145.
  Cytidine => CMP. dGTP + Cytidine <=> dGDP + CMP (R02091). Catalysed by uridine kinase: AN401_08850.
  Cytidine => CMP. dCTP + Cytidine <=> dCDP + CMP (R02371). Catalysed by uridine kinase: AN401_08850.
  Cytidine => CMP. dUTP + Cytidine <=> dUDP + CMP (R02372). Catalysed by uridine kinase: AN401_08850.
  CTP => dCTP. CTP + Formate <=> dCTP + CO2 + H2O (R11636, EC 1.1.98.6). Catalysed by ribonucleoside-triphosphate reductase (formate): AN401_10945.
  5-Methylcytosine => Thymine. 5-Methylcytosine + H2O <=> Thymine + Ammonia (R01411, EC 3.5.4.1). Catalysed by cytosine/creatinine deaminase: AN401_10730.
  3'-UMP => Uridine. 3'-UMP + H2O <=> Uridine + Orthophosphate (R01877, EC 3.1.3.6). Catalysed by 5'/3'-nucleotidase: AN401_15680.
  3'-CMP => Cytidine. 3'-CMP + H2O <=> Cytidine + Orthophosphate (R02370, EC 3.1.3.6). Catalysed by 5'/3'-nucleotidase: AN401_15680.

## Modules complete in this genome
  De novo pyrimidine biosynthesis, glutamine (+ PRPP) => UMP (M00051)
  Pyrimidine ribonucleotide biosynthesis, UMP => UDP/UTP,CDP/CTP (M00052)
  Deoxyribonucleotide biosynthesis, ADP/GDP/CDP/UDP => dATP/dGTP/dCTP/dUTP (M00053)
  Pyrimidine deoxyribonucleotide biosynthesis, UDP => dTTP (M00938)
